Sulfur relay system - Neisseria animalis
KEGG pathway naq04122
Organism: Neisseria animalis (Prokaryotes > Bacteria > Betaproteobacteria > Neisseria)
Projected from a reference pathway through KEGG orthologs, so not all of it need apply to this organism.
Class: Genetic Information Processing > Folding, sorting and degradation

[Interactions and regulation (reference wiring, genes placed by orthology)]
* iscS activates D0T90_07890 [tusA].

[Genes]
* iscS (D0T90_10480): IscS subfamily cysteine desulfurase [K04487; EC 2.8.1.7]
* D0T90_07890: hypothetical protein [K04085; EC 2.8.1.-]
* mnmA (D0T90_08960): tRNA 2-thiouridine(34) synthase MnmA [K00566; EC 2.8.1.13]
